One subsystem of EMBL GEMs Lacinutrix venerupis DOK2 8, a genome-scale metabolic model of Lacinutrix venerupis DOK2 8: 6 reactions and 4 genes.
The model file names no subsystems; reactions are grouped by the subsystem or pathway that their identifiers have in BiGG, VMH, KEGG or MetaCyc, so a group may be only a fragment of its pathway.

1. 4 Hydroxyphenylpyruvateoxygen oxidoreductase, EC 1.13.11.27
   3-(4-Hydroxyphenyl)pyruvate + O2 -> CO2 + Homogentisate  (cytosol)
   Genes: WP_076731741.1

2. Homogentisateoxygen 1 2 oxidoreductase  decyclizing, EC 1.13.11.5
   O2 + Homogentisate -> H+ + 4 Maleylacetoacetate  (cytosol)
   Genes: WP_076731742.1

3. Maleylacetoacetate isomerase, EC 5.2.1.2
   4 Maleylacetoacetate -> 4 Fumarylacetoacetate  (cytosol)

4. Fumarylacetoacetase, EC 3.7.1.2
   H2O + 4 Fumarylacetoacetate -> Acetoacetate + Fumarate + H+  (cytosol)
   Genes: WP_076732871.1

5. 5 carboxymethyl 2 hydroxymuconate delta isomerase, EC 5.3.3.10
   5-Carboxymethyl-2-hydroxymuconate -> 5-Carboxy-2-oxohept-3-enedioate  (cytosol)

6. 2-hydroxyhepta-2,4-diene-1,7-dioate isomerase
   2-Hydroxyhepta-2-4-dienedioate <-> 2-Oxohept-3-ene-1,7-dioate  (cytosol)
   Genes: WP_076733672.1

Subsystem: Tyrosine metabolism